Thiamine biosynthesis in Macrococcus caseolyticus JCSC5402

Genome GCF_000010585.1 (Bacilli); 8 of 11 orthologous groups present.

- ThiC, 4-amino-2-methyl-5-hydroxymethylpyrimidine (HMP) synthase ThiC (COG0422; EC 4.1.99.17): MCCL_RS01585 (WP_012656206.1, 571 aa)
  5-amino-1-(5-phospho-beta-D-ribosyl)imidazole + S-adenosyl-L-methionine = 4-amino-2-methyl-5-(phosphooxymethyl)pyrimidine + CO + 5'-deoxyadenosine + formate + L-methionine + 3 H(+)
- ThiD, Hydroxymethylpyrimidine/phosphomethylpyrimidine kinase (COG0351; EC 2.7.1.49;EC 2.7.4.7): MCCL_RS09825 (WP_041636192.1, 262 aa), MCCL_RS10335 (WP_015912343.1, 276 aa)
  4-amino-5-hydroxymethyl-2-methylpyrimidine + ATP = 4-amino-2-methyl-5-(phosphooxymethyl)pyrimidine + ADP + H(+); 4-amino-2-methyl-5-(phosphooxymethyl)pyrimidine + ATP = 4-amino-2-methyl-5-(diphosphooxymethyl)pyrimidine + ADP
- ThiS, Sulfur carrier protein ThiS (COG2104): MCCL_RS00615 (WP_041635761.1, 65 aa)
- ThiE, Thiamine monophosphate synthase (COG0352; EC 2.5.1.3): MCCL_RS00625 (WP_012656031.1, 193 aa), MCCL_RS09815 (WP_015912245.1, 211 aa)
  (1) 2-[(2R,5Z)-2-carboxy-4-methylthiazol-5(2H)-ylidene]ethyl phosphate + 4-amino-2-methyl-5-(diphosphooxymethyl)pyrimidine + 2 H(+) = thiamine phosphate + CO2 + diphosphate. (2) 2-(2-carboxy-4-methylthiazol-5-yl)ethyl phosphate + 4-amino-2-methyl-5-(diphosphooxymethyl)pyrimidine + 2 H(+) = thiamine phosphate + CO2 + diphosphate. (3) 4-methyl-5-(2-phosphooxyethyl)-thiazole + 4-amino-2-methyl-5-(diphosphooxymethyl)pyrimidine + H(+) = thiamine phosphate + diphosphate
- ThiI, Adenylyl- and sulfurtransferase ThiI (COG0301; EC 2.8.1.4): MCCL_RS07655 (WP_012657291.1, 402 aa)
  [ThiI sulfur-carrier protein]-S-sulfanyl-L-cysteine + a uridine in tRNA + 2 reduced [2Fe-2S]-[ferredoxin] + ATP + H(+) = [ThiI sulfur-carrier protein]-L-cysteine + a 4-thiouridine in tRNA + 2 oxidized [2Fe-2S]-[ferredoxin] + AMP + diphosphate
- ThiG, Thiazole synthase ThiGH, ThiG subunit (COG2022; EC 2.8.1.10): MCCL_RS00610 (WP_012656029.1, 255 aa)
  [ThiS sulfur-carrier protein]-C-terminal-Gly-aminoethanethioate + 2-iminoacetate + 1-deoxy-D-xylulose 5-phosphate = [ThiS sulfur-carrier protein]-C-terminal Gly-Gly + 2-[(2R,5Z)-2-carboxy-4-methylthiazol-5(2H)-ylidene]ethyl phosphate + 2 H2O + H(+)
- ThiM, Hydroxyethylthiazole kinase (COG2145; EC 2.7.1.50): MCCL_RS09820 (WP_015912246.1, 261 aa)
  5-(2-hydroxyethyl)-4-methylthiazole + ATP = 4-methyl-5-(2-phosphooxyethyl)-thiazole + ADP + H(+)
- ThiN, Thiamine pyrophosphokinase (COG1564; EC 2.7.6.2): MCCL_RS04370 (WP_012656714.1, 212 aa)
  thiamine + ATP = thiamine diphosphate + AMP + H(+)
Not found in this genome: ThiH (COG1060), ThiL (COG0611), ThiR (COG1992)
